Protein biosynthesis > ribosome biogenesis > small ribosomal subunit (SSU) > SSU proteome > component RPS25
Carica papaya, MapMan bin assignment (PLAZA 5.0)

Identifier: 17.1.3.1.26
Parent bin: Protein biosynthesis > ribosome biogenesis > small ribosomal subunit (SSU) > SSU proteome

Genes assigned to this bin (3):
- Cpa.g.sc56.10
- Cpa.g.sc56.11
- Cpa.g.sc94.48
